Cationic antimicrobial peptide (CAMP) resistance - Hymenobacter nivis
KEGG pathway hnv01503
Organism: Hymenobacter nivis (Prokaryotes > Bacteria > Bacteroidota > Hymenobacter)
Projected from a reference pathway through KEGG orthologs, so not all of it need apply to this organism.
Only part of this genome's gene assignments is listed here.
Class: Human Diseases > Drug resistance: antimicrobial

Cationic antimicrobial peptides (CAMPs) play an important role in host defense against microbial infection and are key components of the innate immune response. These are found among all classes of life ranging from prokaryotes to humans. In addition to the natural peptides, thousands of synthetic variants have been produced. CAMPs weaken the integrity of the bacterial inner and outer membranes and subsequently kill bacterial cells. On the other hand, bacteria have developed a number of mechanisms against CAMPs. These resistance mechanisms include decreased affinity to CAMPs by substitution of anionic cell surface constituents with cationic molecules; biosynthesis and crosslinking of cell envelope components; external trapping mechanisms that bind or neutralize the CAMPs by direct secretion of proteins, or the release of CAMPs binding molecules from the host cell surface; membrane efflux pumps; and production of peptidases.

## Interactions and regulation (reference wiring, genes placed by orthology)
DDQ68_06745 [acrA] group (DDQ68_06745 [acrA], DDQ68_07785 [acrA], DDQ68_15220 [acrA], DDQ68_20745 [acrA], DDQ68_21015 [acrA]) binds DDQ68_06735 [acrB] group (DDQ68_06735 [acrB], DDQ68_07780 [acrB], DDQ68_15225 [acrB], DDQ68_20740 [acrB], DDQ68_21010 [acrB], DDQ68_21890 [acrB]).
The complex of DDQ68_06745 [acrA] group + DDQ68_06735 [acrB] group binds DDQ68_02960 [tolC] group (DDQ68_02960 [tolC], DDQ68_03910 [tolC], DDQ68_06730 [tolC], DDQ68_13765 [tolC], DDQ68_13885 [tolC], DDQ68_15125 [tolC], DDQ68_20750 [tolC], DDQ68_21005 [tolC]).
DDQ68_03685 [lpxA] activates KDO2-lipid A.

## Genes
DDQ68_03685: acyl-[acyl-carrier-protein]--UDP-N-acetylglucosamine O-acyltransferase [K00677; EC 2.3.1.129]
DDQ68_06745: efflux RND transporter periplasmic adaptor subunit [K03585]
DDQ68_07785: efflux RND transporter periplasmic adaptor subunit [K03585]
DDQ68_15220: efflux transporter periplasmic adaptor subunit [K03585]
DDQ68_20745: efflux RND transporter periplasmic adaptor subunit [K03585]
DDQ68_21015: efflux transporter periplasmic adaptor subunit [K03585]
DDQ68_05310: deoxyribonuclease HsdR [K04771; EC 3.4.21.107]
DDQ68_02960: hypothetical protein [K12340]
DDQ68_03910: hypothetical protein [K12340]
DDQ68_06730: transporter [K12340]
DDQ68_13765: hypothetical protein [K12340]
DDQ68_13885: TolC family protein [K12340]
DDQ68_15125: hypothetical protein [K12340]
DDQ68_20750: transporter [K12340]
DDQ68_21005: TolC family protein [K12340]
DDQ68_06735: acriflavin resistance protein [K18138]
DDQ68_07780: hydrophobe/amphiphile efflux-1 family RND transporter [K18138]
DDQ68_15225: hydrophobe/amphiphile efflux-1 family RND transporter [K18138]
DDQ68_20740: hydrophobe/amphiphile efflux-1 family RND transporter [K18138]
DDQ68_21010: acriflavin resistance protein [K18138]
DDQ68_21890: acriflavine resistance protein B [K18138]
